Glyoxylate cycle in Lobosporangium transversale

Class: Carbohydrate metabolism. Proteins placed by automatic annotation (unreviewed entries).

Sub-pathway: (S)-malate from isocitrate
Step 2 of 2: malate synthase (EC 2.3.3.9). Genes: BCR41DRAFT_359969 (A0A1Y2GDC1), BCR41DRAFT_344725 (A0A1Y2H0R5)
  glyoxylate + acetyl-CoA + H2O = (S)-malate + CoA + H(+) [RHEA:18181]
